A KEGG organism pathway
Organism: Flammeovirga yaeyamensis (Prokaryotes > Bacteria > Bacteroidota > Flammeovirga)
Derived from the reference map by orthology, which does not show that the pathway is active here.

Reactions
Cyclohexane-1-carboxylate => trans-4-Hydroxycyclohexanecarboxylate. Cyclohexane-1-carboxylate + 2 Reduced ferredoxin + Oxygen + 2 H+ <=> trans-4-Hydroxycyclohexanecarboxylate + 2 Oxidized ferredoxin + H2O (R13327, EC 1.14.15.40). Catalysed by 3-phenylpropionate/trans-cinnamate dioxygenase ferredoxin reductase component: KMW28_05670; ferredoxin, 2Fe-2S: KMW28_05665.
3-Oxoadipyl-CoA => Succinyl-CoA + Acetyl-CoA. Succinyl-CoA + Acetyl-CoA <=> CoA + 3-Oxoadipyl-CoA (R00829, EC 2.3.1.16). Catalysed by acetyl-CoA acyltransferase: KMW28_02020.
3-Hydroxypimeloyl-CoA => 3-Oxopimeloyl-CoA. 3-Hydroxypimeloyl-CoA + NAD+ <=> 3-Oxopimeloyl-CoA + NADH + H+ (R05305, EC 1.1.1.35). Catalysed by 3-hydroxyacyl-CoA dehydrogenase: KMW28_02015.
3-Oxopimeloyl-CoA => Glutaryl-CoA. 3-Oxopimeloyl-CoA + CoA <=> Glutaryl-CoA + Acetyl-CoA (R05586, EC 2.3.1.16). Catalysed by acetyl-CoA acyltransferase: KMW28_02020.
Glutaryl-CoA => Crotonoyl-CoA. Glutaryl-CoA + Electron-transferring flavoprotein <=> Crotonoyl-CoA + Reduced electron-transferring flavoprotein + CO2 (R02488, EC 1.3.8.6). Catalysed by glutaryl-CoA dehydrogenase: KMW28_12195.
(S)-3-Hydroxybutanoyl-CoA => Acetoacetyl-CoA. (S)-3-Hydroxybutanoyl-CoA + NADP+ <=> Acetoacetyl-CoA + NADPH + H+ (R01976, EC 1.1.1.157). Catalysed by 3-hydroxybutyryl-CoA dehydrogenase: KMW28_12305.
Acetoacetyl-CoA => Acetyl-CoA. 2 Acetyl-CoA <=> CoA + Acetoacetyl-CoA (R00238, EC 2.3.1.16, 2.3.1.9). Catalysed by acetyl-CoA C-acetyltransferase: KMW28_08375; acetyl-CoA acyltransferase: KMW28_02020.
Glutaconyl-1-CoA => Crotonoyl-CoA. Glutaconyl-1-CoA <=> Crotonoyl-CoA + CO2 (R03028, EC 1.3.8.6, 7.2.4.5). Catalysed by carboxybiotin decarboxylase: KMW28_11490, KMW28_18105; glutaconyl-CoA/methylmalonyl-CoA decarboxylase subunit gamma: KMW28_11495.

Compounds on the reference map, across all species
Pyruvate; Acetyl-CoA; Oxaloacetate; Acetaldehyde; Catechol; Succinyl-CoA; Phenol; 4-Hydroxybenzoate; Benzoate; 2,3-Dihydroxybenzoate; 3,4-Dihydroxybenzoate; Acetoacetyl-CoA; Benzoyl-CoA; Glutaryl-CoA; Hydroquinone; 3-Hydroxybenzoate; 2-Hydroxy-2,4-pentadienoate; 2,5-Dihydroxybenzoate; 2-Hydroxymuconate semialdehyde; 3-Oxoadipate; Crotonoyl-CoA; Pimeloyl-CoA; (S)-3-Hydroxybutanoyl-CoA; 3-Carboxy-cis,cis-muconate; 2-Carboxy-2,5-dihydro-5-oxofuran-2-acetate; Benzene; Resorcinol; 2-Maleylacetate; 3-Oxoadipyl-CoA; Glutaconyl-1-CoA; cis,cis-Muconate; 2-Hydroxymuconate; 4-Methoxybenzoate; Benzene-1,2,4-triol; 4-Hydroxybenzoyl-CoA; gamma-Oxalocrotonate; 2-Oxo-2,3-dihydrofuran-5-acetate; 4-Hydroxy-2-oxopentanoate; 2-Pyrone-4,6-dicarboxylate; 3-Hydroxy-cis,cis-muconate; 4-Oxocyclohexanecarboxylate; cis-1,2-Dihydrobenzene-1,2-diol; 4-Carboxy-4-hydroxy-2-oxoadipate; (1E,3E)-4-Hydroxybuta-1,3-diene-1,2,4-tricarboxylate; trans-4-Hydroxycyclohexanecarboxylate; (1E)-4-Oxobut-1-ene-1,2,4-tricarboxylate; 3-Carboxy-2-hydroxymuconate semialdehyde; 4-Carboxy-2-hydroxymuconate semialdehyde; 3-Carboxy-2,5-dihydro-5-oxofuran-2-acetate; 2-Hydroxy-2-hydropyrone-4,6-dicarboxylate; Parapyruvate; 4-Methylene-2-oxoglutarate; (1R,6S)-1,6-Dihydroxycyclohexa-2,4-diene-1-carboxylate; Cyclohexa-1,5-diene-1-carbonyl-CoA; 2-Aminobenzenesulfonate; 3-Sulfocatechol; 3-Hydroxypimeloyl-CoA; 3-Oxopimeloyl-CoA; 6-Carboxyhex-2-enoyl-CoA; 6-Hydroxycyclohex-1-ene-1-carbonyl-CoA; Cyclohexa-2,5-diene-1-carbonyl-CoA; Cyclohexa-1,4-diene-1-carbonyl-CoA; Cyclohex-1-ene-1-carbonyl-CoA; 2-Hydroxycyclohexane-1-carbonyl-CoA; 2-Oxocyclohexane-1-carbonyl-CoA; 6-Oxocyclohex-1-ene-1-carbonyl-CoA; Cyclohexane-1-carboxylate; Cyclohexane-1-carbonyl-CoA; 5-Carboxy-2-pentenoyl-CoA; (S)-5-Oxo-2,5-dihydrofuran-2-acetate; 3,4-Didehydroadipyl-CoA; 3,4-Didehydroadipyl-CoA semialdehyde; 2,3-Epoxy-2,3-dihydrobenzoyl-CoA; 2,6-Dihydroxybenzoate; cis-4-Hydroxycyclohexane-1-carboxylate; 4-Oxocyclohex-2-ene-1-carboxylate; 4-Oxocyclohex-2,5-dienecarboxylate

Name of this pathway: Benzoate degradation - Flammeovirga yaeyamensis
KEGG pathway fya00362
Class: Metabolism > Xenobiotics biodegradation and metabolism

Related pathways
Glycolysis / Gluconeogenesis; Citrate cycle (TCA cycle); Tyrosine metabolism; Phenylalanine metabolism; Chlorocyclohexane and chlorobenzene degradation; Folate biosynthesis
